A KEGG organism pathway
Organism: Candidatus Thiothrix putei (Prokaryotes > Bacteria > other Gammaproteobacteria > Thiothrix)
Genes are placed on KEGG's reference pathway by orthology. The organism may not use every step.
Only part of this genome's gene assignments is listed here.

Genes:
- cysE (QJT81_17245): serine O-acetyltransferase [K00640; EC 2.3.1.30]
- wecA (QJT81_18330): UDP-N-acetylglucosamine--undecaprenyl-phosphate N-acetylglucosaminephosphotransferase [K02851; EC 2.7.8.33, 2.7.8.35]
- QJT81_12220: undecaprenyl-phosphate glucose phosphotransferase [K03606; EC 2.7.8.31]

This pathway is Exopolysaccharide biosynthesis - Candidatus Thiothrix putei.
KEGG pathway tput00543
Class: Metabolism > Glycan biosynthesis and metabolism
